Organism: Pseudomonas cremoricolorata. Proteins placed by automatic annotation (unreviewed entries).

Sub-pathway: lipid IV(A) from (3R)-3-hydroxytetradecanoyl-[acyl-carrier-protein] and UDP-N-acetyl-alpha-D-glucosamine
Step 1 of 6: acyl-[acyl-carrier-protein]--UDP-N-acetylglucosamine O-acyltransferase (EC 2.3.1.129). Genes: lpxA (LK03_10990, A0A089WKF6)
  a (3R)-hydroxyacyl-[ACP] + UDP-N-acetyl-alpha-D-glucosamine = a UDP-3-O-[(3R)-3-hydroxyacyl]-N-acetyl-alpha-D-glucosamine + holo-[ACP] [RHEA:67812]
Step 2 of 6: UDP-3-O-acyl-N-acetylglucosamine deacetylase (EC 3.5.1.108). Genes: lpxC (LK03_10120, A0A089WM04)
  a UDP-3-O-[(3R)-3-hydroxyacyl]-N-acetyl-alpha-D-glucosamine + H2O = a UDP-3-O-[(3R)-3-hydroxyacyl]-alpha-D-glucosamine + acetate [RHEA:67816]
Step 4 of 6: UDP-2,3-diacylglucosamine diphosphatase (EC 3.6.1.54). Genes: lpxH (LK03_17515, A0A089WNQ9)
  UDP-2-N,3-O-bis[(3R)-3-hydroxytetradecanoyl]-alpha-D-glucosamine + H2O = 2-N,3-O-bis[(3R)-3-hydroxytetradecanoyl]-alpha-D-glucosaminyl 1-phosphate + UMP + 2 H(+) [RHEA:25213]
Step 6 of 6: tetraacyldisaccharide 4'-kinase (EC 2.7.1.130). Genes: lpxK (LK03_20995, A0A089WWH0)
  a lipid A disaccharide + ATP = a lipid IVA + ADP + H(+) [RHEA:67840]

Pathway: lipid IV(A) biosynthesis (glycolipid biosynthesis) in Pseudomonas cremoricolorata.
